Dimethylallyl diphosphate biosynthesis in Bifidobacterium ramosum

Class: Isoprenoid biosynthesis. Proteins placed by automatic annotation (unreviewed entries).

Sub-pathway: dimethylallyl diphosphate from (2E)-4-hydroxy-3-methylbutenyl diphosphate
Step 1 of 1: 4-hydroxy-3-methylbut-2-enyl diphosphate reductase (EC 1.17.7.4). Genes: ispH (DSM100688_0200, A0A6L4X345)
  dimethylallyl diphosphate + 2 oxidized [2Fe-2S]-[ferredoxin] + H2O = (2E)-4-hydroxy-3-methylbut-2-enyl diphosphate + 2 reduced [2Fe-2S]-[ferredoxin] + 2 H(+) [RHEA:24825]
  isopentenyl diphosphate + 2 oxidized [2Fe-2S]-[ferredoxin] + H2O = (2E)-4-hydroxy-3-methylbut-2-enyl diphosphate + 2 reduced [2Fe-2S]-[ferredoxin] + 2 H(+) [RHEA:24488]
